# Coenzyme metabolism > thiamine pyrophosphate biosynthesis

Organism: Prasinoderma coloniale
Source: MapMan bin assignment (PLAZA 5.0)

Coenzyme metabolism > thiamine pyrophosphate biosynthesis > thiamine diphosphokinase (1):
- PRCOL_00001679

Identifier: 7.2
Parent bin: Coenzyme metabolism
Child terms with annotated genes: Coenzyme metabolism > thiamine pyrophosphate biosynthesis > thiamine diphosphokinase (1)
